Dimethylallyl diphosphate biosynthesis in Domibacillus mangrovi

Class: Isoprenoid biosynthesis. Proteins placed by automatic annotation (unreviewed entries).

Sub-pathway: dimethylallyl diphosphate from (2E)-4-hydroxy-3-methylbutenyl diphosphate
Step 1 of 1: 4-hydroxy-3-methylbut-2-enyl diphosphate reductase (EC 1.17.7.4). Genes: ispH (BLL40_01535, A0A1Q5P775)
  isopentenyl diphosphate + 2 oxidized [2Fe-2S]-[ferredoxin] + H2O = (2E)-4-hydroxy-3-methylbut-2-enyl diphosphate + 2 reduced [2Fe-2S]-[ferredoxin] + 2 H(+) [RHEA:24488]
  dimethylallyl diphosphate + 2 oxidized [2Fe-2S]-[ferredoxin] + H2O = (2E)-4-hydroxy-3-methylbut-2-enyl diphosphate + 2 reduced [2Fe-2S]-[ferredoxin] + 2 H(+) [RHEA:24825]
